# Ubiquinone and other terpenoid-quinone biosynthesis - Georgenia wutianyii
KEGG pathway gez00130
Organism: Georgenia wutianyii (Prokaryotes > Bacteria > Actinomycetota > Georgenia)
Genes are placed on KEGG's reference pathway by orthology. The organism may not use every step.
Only part of this genome's gene assignments is listed here.
Class: Metabolism > Metabolism of cofactors and vitamins

## Menaquinone biosynthesis, chorismate (+ polyprenyl-PP) => menaquinol (module M00116, partly present)
(1) Chorismate <=> Isochorismate (R01717, EC 5.4.4.2). Catalysed by menaquinone-specific isochorismate synthase: FE251_13560.
(2) Isochorismate => 2-Succinyl-5-enolpyruvyl-6-hydroxy-3-cyclohexene-1-carboxylate. Isochorismate + 2-Oxoglutarate <=> 2-Succinyl-5-enolpyruvyl-6-hydroxy-3-cyclohexene-1-carboxylate + CO2 (R08165, EC 2.2.1.9). Catalysed by 2-succinyl-5-enolpyruvyl-6-hydroxy-3-cyclohexene-1-carboxylate synthase: menD (FE251_13615).
(3) 2-Succinyl-5-enolpyruvyl-6-hydroxy-3-cyclohexene-1-carboxylate => (1R,6R)-6-Hydroxy-2-succinylcyclohexa-2,4-diene-1-carboxylate. Reaction R08166.
(4) (1R,6R)-6-Hydroxy-2-succinylcyclohexa-2,4-diene-1-carboxylate => 2-Succinylbenzoate. 2-Succinylbenzoate + H2O <=> (1R,6R)-6-Hydroxy-2-succinylcyclohexa-2,4-diene-1-carboxylate (R04031, EC 4.2.1.113). Catalysed by o-succinylbenzoate synthase: FE251_13620.
(5) 2-Succinylbenzoate => 2-Succinylbenzoyl-CoA. ATP + 2-Succinylbenzoate + CoA <=> AMP + Diphosphate + 2-Succinylbenzoyl-CoA (R04030, EC 6.2.1.26). Catalysed by o-succinylbenzoate---CoA ligase: FE251_13645.
(6) 2-Succinylbenzoyl-CoA <=> 1,4-Dihydroxy-2-naphthoyl-CoA. 2-Succinylbenzoyl-CoA <=> 1,4-Dihydroxy-2-naphthoyl-CoA + H2O (R07263, EC 4.1.3.36). Catalysed by naphthoate synthase: FE251_13635.
(7) 1,4-Dihydroxy-2-naphthoyl-CoA => 1,4-Dihydroxy-2-naphthoate. Reaction R07262.
(8) 1,4-Dihydroxy-2-naphthoate + all-trans-Polyprenyl diphosphate => Demethylmenaquinol. all-trans-Polyprenyl diphosphate + 1,4-Dihydroxy-2-naphthoate <=> Demethylmenaquinol + Diphosphate + CO2 (R10757, EC 2.5.1.74). Catalysed by 1,4-dihydroxy-2-naphthoate polyprenyltransferase: FE251_13650.
(9) Demethylmenaquinol => Menaquinol. Demethylmenaquinol + S-Adenosyl-L-methionine <=> Menaquinol + S-Adenosyl-L-homocysteine (R09736, EC 2.1.1.163). Catalysed by demethylmenaquinone methyltransferase / 2-methoxy-6-polyprenyl-1,4-benzoquinol methylase: FE251_14655.

## Further reactions
- 2-Methoxy-6-all-trans-polyprenyl-1,4-benzoquinol => 5-Methoxy-2-methyl-3-(all-trans-polyprenyl)benzene-1,4-diol. S-Adenosyl-L-methionine + 2-Methoxy-6-all-trans-polyprenyl-1,4-benzoquinol <=> S-Adenosyl-L-homocysteine + 5-Methoxy-2-methyl-3-(all-trans-polyprenyl)benzene-1,4-diol (R09737, EC 2.1.1.201). Catalysed by demethylmenaquinone methyltransferase / 2-methoxy-6-polyprenyl-1,4-benzoquinol methylase: FE251_14655.
- 2-Polyprenyl-6-methoxy-1,4-benzoquinone + S-Adenosyl-L-methionine <=> 2-Polyprenyl-3-methyl-6-methoxy-1,4-benzoquinone + S-Adenosyl-L-homocysteine (R08774). Catalysed by demethylmenaquinone methyltransferase / 2-methoxy-6-polyprenyl-1,4-benzoquinol methylase: FE251_14655.
